A KEGG organism pathway
Organism: Plectropomus leopardus (leopard coralgrouper) (Eukaryotes > Animals > Fishes > other Teleostei)
Genes are placed on KEGG's reference pathway by orthology. The organism may not use every step.

Interactions and regulation (reference wiring, genes placed by orthology):
- vwf group (vwf, thbs1a, thbs1b, thbs4b, thbs2a, thbs4a, comp, thbs3a, lama1, lama2, fn1b, fn1a, col1a1b, col1a1a, col1a2, col2a1a, col2a1b, col4a3, col4a4, col4a2, col4a1, col4a5, col4a6, col6a4a, col6a1, col9a3, col9a2, col9a1c, col9a1b, lama5, lama4, lamb2, lamb2l, lamb3, lamc2, lamc3, chad, reln, vtnb, vtna, tnca, tncb, tnn, tnr, 121951868 [COL4A], 121951869 [COL4A], 121948882 [COL6A], 121949511 [COL6A], 121945558 [COL6A], 121951183 [COL6A], 121950945 [LAMA3_5]) activates the complex of itgb1a group (itgb1a, itgb3b, itgb3a, itgb4, itgb5, itgb6, itgb8) + itga1 group (itga1, itga2.2, itga3b, itga4, itga5, itga6a, itga7, itga8, itga9, itga10, itga11a, 121956879 [ITGA3], 121952645 [ITGA5]).
- flna/flnba binds the complex of itgb1a group + itga1 group.
- zyx binds actn1/actn4 and actb1 group (actb1, actb2, 121944078 [ACTB_G1], 121944669 [ACTB_G1]).
- actn1/actn4 binds the complex of itgb1a group + itga1 group.
- vaspb binds the complex of itgb1a group + itga1 group and actb1 group.
- emp2 binds itgb1a group.
- itgb1a group binds cav1 group (cav1, cav4a, cav2, cav4b, cav3, 121956181 [CAV2], 121958429 [CAV3]) and prkcaa group (prkcaa, prkcab, prkcba, prkcbb, prkcg).
- itgb1a group activates src/121956703 [SRC] and ptk2aa/121945745 [PTK2].
- cav1 group activates fyna/fynb.
- fyna/fynb activates shc1 group (shc1, shc2, shc3, 121945679 [SHC4]) by phosphorylation.
- shc1 group activates grb2a/grb2b.
- grb2a/grb2b activates sos2.
- sos2 activates hrasb.
- hrasb activates pik3cd group (pik3cd, pik3cb, pik3r1, pik3r3b, pik3r2, 121951130 [PIK3CA_B_D], 121963985 [PIK3CA_B_D], 121939825 [PIK3R1_2_3], 121951302 [PIK3R1_2_3], 121938061 [PIK3R1_2_3]) and raf1a.
- pik3cd group is linked to ilk/121943289 [ILK], pdpk1b, akt3b group (akt3b, akt1, akt2, akt3a, 121952131 [AKT]) and vav1 group (vav1, vav2, vav3a, 121951493 [VAV]) via Phosphatidylinositol-3,4,5-trisphosphate.
- pdpk1b phosphorylates akt3b group.
- akt3b group inhibits gsk3ba by phosphorylation.
- gsk3ba inhibits ctnnb1/121957504 [CTNNB1] by phosphorylation.
- ctnnb1/121957504 [CTNNB1] induces expression of ccnd1 group (ccnd1, ccnd2a, ccndx, ccnd3, 121964884 [CCND1], 121961335 [CCND2]).
- ilk/121943289 [ILK] binds pxnb/121954296 [PXN]/121963158 [PXN].
- ilk/121943289 [ILK] phosphorylates akt3b group.
- pxnb/121954296 [PXN]/121963158 [PXN] binds the complex of itgb1a group + itga1 group, 121958663 [VCL]/121954668 [VCL] and parvaa/parvg/parvb.
- pxnb/121954296 [PXN]/121963158 [PXN] acts indirectly on actb1 group.
- parvaa/parvg/parvb binds the complex of itgb1a group + itga1 group, ilk/121943289 [ILK] and actb1 group.
- 121958663 [VCL]/121954668 [VCL] binds actn1/actn4, tln1/tln2a/tln2b and actb1 group.
- tln1/tln2a/tln2b binds the complex of itgb1a group + itga1 group.
- vav1 group activates rac1a group (rac1a, rac1b, rac2, rac3b).
- rac1a group activates pak1 group (pak1, pak2b, pak4, pak5, pak6, 121953443 [PAK2], 121952544 [PAK3], 121963815 [PAK4]).
- rac1a group acts indirectly on mapk9 group (mapk9, mapk8b, mapk10, mapk8a) (phosphorylation).
- rac1a group indirectly activates actb1 group.
- pak1 group phosphorylates raf1a and map2k1.
- pak1 group inhibits mylk5 group (mylk5, mylk4b, mylk4a, 121959160 [MYLK]) by phosphorylation.
- mylk5 group activates myl2a group (myl2a, myl2b, myl7, myl9b, myl12.1, myl12.2, mylpfb, mylpfa, 121960117 [MYL5], 121963586 [MYLPF]) by phosphorylation.
- myl2a group activates actb1 group.
- raf1a phosphorylates map2k1.
- raf1a inhibits badb by phosphorylation.
- map2k1 phosphorylates mapk1/mapk3.
- map2k1 inhibits badb by phosphorylation.
- mapk1/mapk3 phosphorylates bcl2b.
- mapk9 group phosphorylates june/jun/121951914 [JUN].
- june/jun/121951914 [JUN] induces expression of ccnd1 group.
- prkcaa group activates ptk2aa/121945745 [PTK2] by phosphorylation.
- ptk2aa/121945745 [PTK2] activates pik3cd group and grb2a/grb2b.
- ptk2aa/121945745 [PTK2] phosphorylates src/121956703 [SRC], rasgrf1/121942768 [RASGRF1] and bcar1.
- ptk2aa/121945745 [PTK2] activates shc1 group and pxnb/121954296 [PXN]/121963158 [PXN] by phosphorylation.
- ptk2aa/121945745 [PTK2] acts indirectly on 121942132 [CAPN2].
- rasgrf1/121942768 [RASGRF1] activates rhoab group (rhoab, rhoaa, 121966262 [RHOA], 121947389 [RHOA], 121947390 [RHOA], 121959201 [RHOA], 121956625 [RHOA]).
- rhoab group activates diaph1, rock1/rock2a/121955159 [ROCK2] and pip5k1ba group (pip5k1ba, pip5k1bb, pip5k1ca, 121951196 [PIP5K], 121945661 [PIP5K], 121957587 [PIP5K]).
- rock1/rock2a/121955159 [ROCK2] phosphorylates myl2a group.
- rock1/rock2a/121955159 [ROCK2] inhibits ppp1cab group (ppp1cab, ppp1cc, ppp1caa, zmp:0000001167, ppp1r12a, ppp1r12b, ppp1r12c, 121953625 [PPP1C], 121955123 [PPP1C], 121961997 [PPP1C]) by phosphorylation.
- ppp1cab group inhibits myl2a group by dephosphorylation.
- diaph1 acts indirectly on actb1 group.
- pip5k1ba group is linked to 121958663 [VCL]/121954668 [VCL] and actb1 group via 1-Phosphatidyl-D-myo-inositol 4,5-bisphosphate.
- src/121956703 [SRC] phosphorylates arhgap35b/arhgap35a/arhgap5.
- arhgap35b/arhgap35a/arhgap5 inhibits rhoab group.
- 121942132 [CAPN2] inhibits tln1/tln2a/tln2b.
- bcar1 activates crkl/crk/121952270 [CRK].
- crkl/crk/121952270 [CRK] activates dock1, rapgef1b and pxnb/121954296 [PXN]/121963158 [PXN].
- rapgef1b activates rap1aa/121957019 [RAP1A].
- rap1aa/121957019 [RAP1A] activates mapk9 group and braf.
- braf phosphorylates map2k1.
- dock1 activates rac1a group.
- ptenb/ptena inhibits ptk2aa/121945745 [PTK2] by dephosphorylation.
- ptenb/ptena inhibits Phosphatidylinositol-3,4,5-trisphosphate by dephosphorylation.
- Phosphatidylinositol-3,4,5-trisphosphate activates ilk/121943289 [ILK], pdpk1b and akt3b group.
- cdc42 group (cdc42, cdc42l, 121946633 [CDC42], 121957557 [CDC42]) activates pak1 group.
- cdc42 group indirectly activates actb1 group and rac1a group.
- egf group (egf, pdgfaa, pdgfab, pdgfba, vegfba, vegfab, vegfaa, pgfb, vegfc, vegfd, pdgfc, pdgfd, igf3, igf1, hgfa, hgfb, 121955958 [PGF], 121963084 [VEGFC_D]) activates egfra group (egfra, pdgfra, igf1rb, igf1ra, pdgfrb, kdrl, flt1, flt4, kdr, met, 121939111 [PDGFRB]).
- egfra group activates shc1 group, ptk2aa/121945745 [PTK2] and pik3cd group.
- emp1b/emp1a binds egfra group.

Genes:
- col1a1b (121958474): collagen, type I, alpha 1b [K06236]
- col1a1a (121956874): LOW QUALITY PROTEIN: collagen, type I, alpha 1a [K06236]
- col1a2 (121957433): collagen alpha-2(I) chain [K06236]
- col2a1a (121946779): collagen, type II, alpha 1a [K19719]
- col2a1b (121957426): collagen, type II, alpha 1b isoform X1 [K19719]
- col4a3 (121942815): LOW QUALITY PROTEIN: collagen alpha-5(IV) chain [K06237]
- col4a4 (121943441): LOW QUALITY PROTEIN: collagen alpha-4(IV) chain [K06237]
- col4a2 (121949437): collagen alpha-2(IV) chain isoform X1 [K06237]
- col4a1 (121949439): collagen alpha-1(IV) chain [K06237]
- col4a5 (121962341): collagen alpha-5(IV) chain [K06237]
- col4a6 (121962342): collagen alpha-6(IV) chain [K06237]
- 121951868: collagen alpha-5(IV) chain-like [K06237]
- 121951869: collagen alpha-4(IV) chain-like [K06237]
- 121948882: LOW QUALITY PROTEIN: collagen alpha-3(VI) chain-like [K06238]
- 121949511: collagen alpha-2(VI) chain-like isoform X1 [K06238]
- col6a4a (121945378): LOW QUALITY PROTEIN: collagen alpha-6(VI) chain [K06238]
- 121945558: collagen alpha-6(VI) chain-like [K06238]
- col6a1 (121951182): collagen alpha-1(VI) chain [K06238]
- 121951183: collagen alpha-2(VI) chain-like [K06238]
- col9a3 (121946879): collagen alpha-3(IX) chain [K08131]
- col9a2 (121958166): collagen alpha-2(IX) chain [K08131]
- col9a1c (121958267): LOW QUALITY PROTEIN: collagen alpha-1(IX) chain-like [K08131]
- col9a1b (121954757): collagen, type IX, alpha 1b [K08131]
- lama1 (121948678): laminin subunit alpha-1-like [K05637]
- lama2 (121955856): laminin subunit alpha-2 [K05637]
- lama5 (121946551): laminin subunit alpha-5 [K06240]
- 121950945: laminin subunit alpha-3-like [K06240]
- lama4 (121955403): LOW QUALITY PROTEIN: laminin subunit alpha-4 [K06241]
- lamb2 (121946733): LOW QUALITY PROTEIN: laminin subunit beta-2 [K06243]
- lamb2l (121947291): laminin subunit beta-2 [K06243]
- lamb3 (121952214): laminin subunit beta-3-like [K06244]
- lamc2 (121951333): laminin subunit gamma-2 [K06246]
- lamc3 (121959739): laminin subunit gamma-3 [K06247]
- chad (121958497): chondroadherin [K06248]
- reln (121949879): reelin isoform X1 [K06249; EC 3.4.21.-]
- thbs1a (121953263): thrombospondin-1-like [K16857]
- thbs1b (121955248): thrombospondin-1 [K16857]
- thbs4b (121959583): thrombospondin-4-B [K04659]
- thbs2a (121954406): thrombospondin-2 isoform X1 [K04659]
- thbs4a (121944686): thrombospondin-4a [K04659]
- comp (121962346): cartilage oligomeric matrix protein [K04659]
- thbs3a (121945915): LOW QUALITY PROTEIN: thrombospondin-3a-like [K04659]
- fn1b (121947868): fibronectin 1b isoform X1 [K05717]
- fn1a (121949574): fibronectin 1a isoform X1 [K05717]
- vtnb (121952590): vitronectin b [K06251]
- vtna (121943185): LOW QUALITY PROTEIN: vitronectin a [K06251]
- tnca (121959790): tenascin isoform X1 [K06252]
- tncb (121944261): tenascin-like isoform X1 [K06252]
- tnn (121951060): tenascin-N [K06252]
- tnr (121951594): tenascin-R [K06252]
- vwf (121949858): von Willebrand factor [K03900]
- itga1 (121959781): integrin alpha-1 [K06480]
- itga2.2 (121944191): integrin alpha-2-like [K06481]
- itga3b (121958881): integrin alpha-3b [K06482]
- 121956879: integrin alpha-3-like isoform X1 [K06482]
- itga4 (121948858): integrin alpha-4 isoform X1 [K06483]
- itga5 (121946575): integrin alpha-5 [K06484]
- 121952645: integrin alpha-5-like [K06484]
- itga6a (121948837): integrin alpha-6 isoform X1 [K06485]
- itga7 (121957487): integrin alpha-7 [K06583]
- itga8 (121946070): integrin alpha-8 [K06584]
- itga9 (121954488): integrin alpha-9 [K06585]
- itga10 (121945894): integrin alpha-10 [K06586]
- itga11a (121946780): integrin alpha-11a isoform X1 [K06587]
- itgb1a (121960477): integrin beta 1 [K05719]
- itgb3b (121958498): integrin beta-3b [K06493]
- itgb3a (121956048): integrin beta-3-like [K06493]
- itgb4 (121958520): integrin beta-4 isoform X1 [K06525]
- itgb5 (121948823): integrin beta-5 [K06588]
- itgb6 (121947844): integrin beta-6 [K06589]
- itgb8 (121957740): integrin beta-8 [K06591]
- emp2 (121956855): epithelial membrane protein 2 [K26256]
- pdgfaa (121942499): platelet-derived growth factor subunit A-like [K04359]
- pdgfab (121957233): platelet-derived growth factor alpha polypeptide b isoform X1 [K04359]
- pdgfba (121942406): nuclear transcription factor Y subunit beta [K17386]
- pdgfc (121948201): platelet-derived growth factor C isoform X1 [K05450]
- pdgfd (121943688): platelet-derived growth factor D [K05450]
- egf (121947780): pro-epidermal growth factor [K04357]
- igf3 (121947581): insulin-like growth factor 3 [K05459]
- igf1 (121961360): insulin-like growth factor I [K05459]
- vegfba (121948436): vascular endothelial growth factor A isoform X1 [K05448]
- vegfab (121955995): vascular endothelial growth factor Ab isoform X1 [K05448]
- vegfaa (121945536): vascular endothelial growth factor A-A isoform X1 [K05448]
- pgfb (121953602): vascular endothelial growth factor A [K16859]
- 121955958: vascular endothelial growth factor A-like isoform X1 [K16859]
- vegfc (121942292): vascular endothelial growth factor C [K05449]
- vegfd (121944945): vascular endothelial growth factor D [K05449]
- 121963084: vascular endothelial growth factor C-like [K05449]
- hgfa (121961520): hepatocyte growth factor a [K05460]
- hgfb (121950574): hepatocyte growth factor [K05460]
- pdgfra (121940421): platelet-derived growth factor receptor alpha isoform X1 [K04363; EC 2.7.10.1]
- pdgfrb (121947843): platelet-derived growth factor receptor beta isoform X1 [K05089; EC 2.7.10.1]
- 121939111: platelet-derived growth factor receptor beta-like [K05089; EC 2.7.10.1]
- igf1rb (121941149): insulin-like growth factor 1b receptor [K05087; EC 2.7.10.1]
- igf1ra (121949679): insulin-like growth factor 1a receptor isoform X1 [K05087; EC 2.7.10.1]
- kdr (121940403): vascular endothelial growth factor receptor 2 isoform X1 [K05098; EC 2.7.10.1]
- egfra (121951033): epidermal growth factor receptor [K04361; EC 2.7.10.1]
- kdrl (121947692): vascular endothelial growth factor receptor kdr-like isoform X1 [K05096; EC 2.7.10.1]
- flt1 (121960979): vascular endothelial growth factor receptor 1 [K05096; EC 2.7.10.1]
- flt4 (121947759): vascular endothelial growth factor receptor 3 [K05097; EC 2.7.10.1]
- met (121950165): hepatocyte growth factor receptor isoform X1 [K05099; EC 2.7.10.1]
- emp1b (121956849): epithelial membrane protein 2-like [K26255]
- emp1a (121942122): epithelial membrane protein 1 [K26255]
- src (121946548): proto-oncogene tyrosine-protein kinase Src [K05704; EC 2.7.10.2]
- 121956703: proto-oncogene tyrosine-protein kinase Src-like isoform X1 [K05704; EC 2.7.10.2]
- arhgap35b (121952439): LOW QUALITY PROTEIN: rho GTPase-activating protein 35 [K05732]
- arhgap35a (121943717): rho GTPase-activating protein 35 [K05732]
- arhgap5 (121953903): rho GTPase-activating protein 5 [K13709]
- rhoab (121946466): rho-related GTP-binding protein RhoA-B [K04513]
- 121966262: rho-related GTP-binding protein RhoA-C-like [K04513]
- 121947389: rho-related GTP-binding protein RhoA-D [K04513]
- 121947390: rho-related GTP-binding protein RhoA-C-like [K04513]
- rhoaa (121947494): rho-related GTP-binding protein RhoA-A [K04513]
- 121959201: rho-related GTP-binding protein RhoA-D-like [K04513]
- rhoaa (121962278): rho-related GTP-binding protein RhoA-C [K04513]
- 121956625: rho-related GTP-binding protein RhoA-B [K04513]
- diaph1 (121947924): LOW QUALITY PROTEIN: protein diaphanous homolog 1-like [K05740]
- rock1 (121950967): rho-associated protein kinase 1 isoform X1 [K04514; EC 2.7.11.39]
- rock2a (121954076): rho-associated protein kinase 2 isoform X1 [K17388; EC 2.7.11.39]
- 121955159: rho-associated protein kinase 2-like isoform X1 [K17388; EC 2.7.11.39]
- myl2a (121949397): myosin regulatory light chain 2a [K10351]
- myl2b (121944028): myosin, light chain 2b, regulatory, cardiac, slow [K10351]
- 121960117: myosin light chain 5-like [K12753]
- myl7 (121944019): myosin regulatory light chain 2, atrial isoform isoform X1 [K12754]
- myl9b (121954133): myosin regulatory light polypeptide 9 [K12755]
- myl12.1 (121960731): myosin regulatory light chain 2, smooth muscle minor isoform [K12757]
- myl12.2 (121951332): myosin, light chain 12, genome duplicate 2 [K12757]
- mylpfb (121958627): myosin light chain, phosphorylatable, fast skeletal muscle b [K12758]
- mylpfa (121957014): myosin light chain, phosphorylatable, fast skeletal muscle a [K12758]
- 121963586: myosin regulatory light chain 2, skeletal muscle isoform-like [K12758]
- ppp1cab (121958438): protein phosphatase 1, catalytic subunit, alpha isozyme b [K06269; EC 3.1.3.16]
- 121953625: LOW QUALITY PROTEIN: serine/threonine-protein phosphatase PP1-beta catalytic subunit-like [K06269; EC 3.1.3.16]
- 121955123: serine/threonine-protein phosphatase PP1-beta catalytic subunit-like [K06269; EC 3.1.3.16]
- ppp1cc (121944027): serine/threonine-protein phosphatase PP1-gamma catalytic subunit A [K06269; EC 3.1.3.16]
- 121961997: serine/threonine-protein phosphatase PP1-beta catalytic subunit-like [K06269; EC 3.1.3.16]
- ppp1caa (121956454): protein phosphatase 1, catalytic subunit, alpha isozyme a [K06269; EC 3.1.3.16]
- zmp:0000001167 (121950090): protein phosphatase 1 regulatory subunit 12A isoform X1 [K06270]
- ppp1r12a (121961097): protein phosphatase 1 regulatory subunit 12A isoform X1 [K06270]
- ppp1r12b (121946950): protein phosphatase 1 regulatory subunit 12A-like isoform X1 [K12329]
- ppp1r12c (121942236): protein phosphatase 1 regulatory subunit 12C isoform X1 [K17457]
- 121959160: myosin light chain kinase, smooth muscle-like [K00907; EC 2.7.11.18]
- mylk5 (121956704): myosin light chain kinase, smooth muscle isoform X1 [K00907; EC 2.7.11.18]
- mylk4b (121963547): LOW QUALITY PROTEIN: myosin light chain kinase 2, skeletal/cardiac muscle [K00907; EC 2.7.11.18]
- mylk4a (121951941): myosin light chain kinase 2, skeletal/cardiac muscle isoform X1 [K00907; EC 2.7.11.18]
- pip5k1ba (121959662): phosphatidylinositol-4-phosphate 5-kinase, type I, beta a isoform X1 [K00889; EC 2.7.1.68]
- pip5k1bb (121944336): phosphatidylinositol 4-phosphate 5-kinase type-1 beta [K00889; EC 2.7.1.68]
- 121951196: phosphatidylinositol 4-phosphate 5-kinase type-1 gamma-like [K00889; EC 2.7.1.68]
- 121945661: phosphatidylinositol 4-phosphate 5-kinase type-1 alpha-like isoform X1 [K00889; EC 2.7.1.68]
- pip5k1ca (121939412): phosphatidylinositol 4-phosphate 5-kinase type-1 gamma isoform X1 [K00889; EC 2.7.1.68]
- 121957587: phosphatidylinositol 4-phosphate 5-kinase type-1 alpha-like isoform X1 [K00889; EC 2.7.1.68]
- actb1 (121941735): actin, cytoplasmic 1 [K05692]
- 121944078: actin, cytoplasmic 1-like isoform X1 [K05692]
- 121944669: LOW QUALITY PROTEIN: actin, cytoplasmic 1-like [K05692]
- actb2 (121957309): actin, cytoplasmic 2 [K05692]
- 121942768: ras-specific guanine nucleotide-releasing factor 1-like [K04349]
- rasgrf1 (121950049): ras-specific guanine nucleotide-releasing factor 1 [K04349]
- 121942132: calpain-2 catalytic subunit-like [K03853; EC 3.4.22.53]
- actn1 (121953172): alpha-actinin-1 isoform X1 [K05699]
- actn4 (121942761): LOW QUALITY PROTEIN: alpha-actinin-4-like [K05699]
- tln1 (121959638): talin-1 [K06271]
- tln2a (121960475): talin-2a isoform X1 [K06271]
- tln2b (121949726): talin-2 isoform X1 [K06271]
- flna (121946580): filamin-A isoform X1 [K04437]
- flnba (121948759): LOW QUALITY PROTEIN: filamin-B [K27392]
- 121954296: LOW QUALITY PROTEIN: paxillin-like [K05760]
- pxnb (121944253): uncharacterized protein LOC121944253 [K05760]
- 121963158: flocculation protein FLO11-like [K05760]
- ilk (121952817): integrin-linked protein kinase [K06272; EC 2.7.11.1]
- 121943289: integrin-linked protein kinase [K06272; EC 2.7.11.1]
- zyx (121945247): zyxin [K06273]
- vaspb (121943210): vasodilator-stimulated phosphoprotein isoform X1 [K06274]
- 121958663: vinculin [K05700]
- 121954668: vinculin-like isoform X1 [K05700]
- parvaa (121950060): parvin, alpha a [K06275]
- parvg (121950392): gamma-parvin [K06275]
- parvb (121950625): beta-parvin isoform X1 [K06275]
- pdpk1b (121958807): 3-phosphoinositide-dependent protein kinase 1 [K06276; EC 2.7.11.1]
- 121952131: RAC-beta serine/threonine-protein kinase-like [K04456; EC 2.7.11.1]
- akt3b (121941580): RAC-gamma serine/threonine-protein kinase [K04456; EC 2.7.11.1]
- akt1 (121953281): RAC-alpha serine/threonine-protein kinase [K04456; EC 2.7.11.1]
- akt2 (121943028): RAC-beta serine/threonine-protein kinase [K04456; EC 2.7.11.1]
- akt3a (121954611): RAC-gamma serine/threonine-protein kinase isoform X1 [K04456; EC 2.7.11.1]
- gsk3ba (121948765): glycogen synthase kinase-3 beta isoform X1 [K03083; EC 2.7.11.26]
- ctnnb1 (121945159): catenin beta-1 [K02105]
- 121957504: catenin beta-1-like [K02105]
- prkcaa (121941841): protein kinase C, alpha, a isoform X1 [K02677; EC 2.7.11.13]
- prkcab (121956776): protein kinase C alpha type [K02677; EC 2.7.11.13]
- prkcba (121941709): protein kinase C beta type-like [K19662; EC 2.7.11.13]
- prkcbb (121957205): protein kinase C beta type isoform X1 [K19662; EC 2.7.11.13]
- prkcg (121945942): protein kinase C alpha type [K19663; EC 2.7.11.13]
- 121945745: focal adhesion kinase 1-like isoform X1 [K05725; EC 2.7.10.2]
- ptk2aa (121957499): protein tyrosine kinase 2aa isoform X1 [K05725; EC 2.7.10.2]
- pik3cd (121947071): phosphatidylinositol 4,5-bisphosphate 3-kinase catalytic subunit delta isoform isoform X1 [K00922; EC 2.7.1.153]
- pik3cb (121942910): phosphatidylinositol 4,5-bisphosphate 3-kinase catalytic subunit beta isoform [K00922; EC 2.7.1.153]
- 121951130: phosphatidylinositol 4,5-bisphosphate 3-kinase catalytic subunit alpha isoform [K00922; EC 2.7.1.153]
- 121963985: phosphatidylinositol 4,5-bisphosphate 3-kinase catalytic subunit alpha isoform-like isoform X1 [K00922; EC 2.7.1.153]
- 121939825: phosphatidylinositol 3-kinase regulatory subunit gamma-like [K02649]
- pik3r1 (121959511): phosphatidylinositol 3-kinase regulatory subunit alpha [K02649]
- 121951302: phosphatidylinositol 3-kinase regulatory subunit gamma-like [K02649]
- 121938061: phosphatidylinositol 3-kinase regulatory subunit alpha [K02649]
- pik3r3b (121962939): LOW QUALITY PROTEIN: phosphoinositide-3-kinase, regulatory subunit 3b (gamma) [K02649]
- pik3r2 (121951926): phosphatidylinositol 3-kinase regulatory subunit beta [K02649]
- ptenb (121958959): phosphatidylinositol 3,4,5-trisphosphate 3-phosphatase and dual-specificity protein phosphatase PTEN-like [K01110; EC 3.1.3.16, 3.1.3.48, 3.1.3.67]
- ptena (121954358): phosphatase and tensin homolog A isoform X1 [K01110; EC 3.1.3.16, 3.1.3.48, 3.1.3.67]
- vav1 (121941726): proto-oncogene vav-like isoform X1 [K05730]
- vav2 (121959593): guanine nucleotide exchange factor VAV2 isoform X1 [K05730]
- vav3a (121960358): LOW QUALITY PROTEIN: guanine nucleotide exchange factor VAV3 [K05730]
- 121951493: guanine nucleotide exchange factor VAV3-like isoform X1 [K05730]
- rac1a (121958494): ras-related C3 botulinum toxin substrate 1 [K04392]
- rac1b (121956256): ras-related C3 botulinum toxin substrate 1-like [K04392]
- rac2 (121941566): ras-related C3 botulinum toxin substrate 2 [K07860]
- rac3b (121958523): ras-related C3 botulinum toxin substrate 3b [K07861]
- pak1 (121943500): serine/threonine-protein kinase PAK 1 [K04409; EC 2.7.11.1]
- pak2b (121940948): serine/threonine-protein kinase PAK 2b [K04410; EC 2.7.11.1]
- 121953443: serine/threonine-protein kinase PAK 2-like [K04410; EC 2.7.11.1]
- 121952544: serine/threonine-protein kinase PAK 3 isoform X1 [K05733; EC 2.7.11.1]
- pak4 (121943157): serine/threonine-protein kinase PAK 4 [K05734; EC 2.7.11.1]
- 121963815: serine/threonine-protein kinase PAK 4-like [K05734; EC 2.7.11.1]
- pak5 (121955138): serine/threonine-protein kinase PAK 5 isoform X1 [K05736; EC 2.7.11.1]
- pak6 (121953611): serine/threonine-protein kinase PAK 6 [K05735; EC 2.7.11.1]
- 121946633: cell division control protein 42 homolog isoform X1 [K04393]
- cdc42 (121952675): cell division control protein 42 homolog isoform X1 [K04393]
- cdc42l (121945302): cell division cycle 42, like [K04393]
- 121957557: cell division control protein 42 homolog [K04393]
- bcar1 (121939291): breast cancer anti-estrogen resistance protein 1-like [K05726]
- 121952270: adapter molecule crk-like [K04438]
- crkl (121959826): crk-like protein [K04438]
- crk (121943251): adapter molecule crk [K04438]
- crk (121963423): adapter molecule crk-like [K04438]
- dock1 (121958875): dedicator of cytokinesis protein 1 isoform X1 [K13708]
- rapgef1b (121959531): rap guanine nucleotide exchange factor 1b isoform X1 [K06277]
- rap1aa (121946624): ras-related protein Rap-1A [K04353]
- 121957019: ras-related protein Rap-1A-like [K04353]
- mapk9 (121947706): mitogen-activated protein kinase 9 [K04440; EC 2.7.11.24]
- mapk8b (121958808): LOW QUALITY PROTEIN: mitogen-activated protein kinase 8 [K04440; EC 2.7.11.24]
- mapk10 (121959676): mitogen-activated protein kinase 10 isoform X1 [K04440; EC 2.7.11.24]
- mapk8a (121954271): mitogen-activated protein kinase 8 isoform X1 [K04440; EC 2.7.11.24]
- june (121960294): junE proto-oncogene, AP-1 transcription factor subunit [K04448]
- jun (121963101): transcription factor AP-1 [K04448]
- 121951914: transcription factor AP-1-like [K04448]
- braf (121961201): serine/threonine-protein kinase B-raf isoform X1 [K04365; EC 2.7.11.1]
- cav1 (121950655): caveolin-1 [K06278]
- cav4a (121958418): caveolin-2 [K12958]
- 121956181: LOW QUALITY PROTEIN: caveolin-2-like [K12958]
- cav2 (121950662): LOW QUALITY PROTEIN: caveolin-2 [K12958]
- cav4b (121939000): caveolin-2-like [K12958]
- 121958429: caveolin-1-like [K12959]
- cav3 (121956189): caveolin-3 [K12959]
- fyna (121953490): tyrosine-protein kinase fyna [K05703; EC 2.7.10.2]
- fynb (121955340): tyrosine-protein kinase fynb isoform X1 [K05703; EC 2.7.10.2]
- shc1 (121945480): SHC-transforming protein 1 isoform X1 [K06279]
- shc2 (121938139): SHC-transforming protein 2 isoform X1 [K17447]
- shc3 (121960165): SHC-transforming protein 3 [K17448]
- 121945679: LOW QUALITY PROTEIN: SHC-transforming protein 4-like [K17449]
- grb2a (121942232): growth factor receptor-bound protein 2-like isoform X1 [K04364]
- grb2b (121956174): growth factor receptor-bound protein 2b [K04364]
- sos2 (121953241): son of sevenless homolog 2 isoform X1 [K03099]
- hrasb (121949870): HRas proto-oncogene, GTPase b [K02833]
- raf1a (121946649): raf-1 proto-oncogene, serine/threonine kinase a isoform X1 [K04366; EC 2.7.11.1]
- map2k1 (121950008): dual specificity mitogen-activated protein kinase kinase 1 [K04368; EC 2.7.12.2]
- mapk1 (121944320): mitogen-activated protein kinase 1 [K04371; EC 2.7.11.24]
- mapk3 (121956713): mitogen-activated protein kinase 3 [K04371; EC 2.7.11.24]
- 121964884: G1/S-specific cyclin-D1-like [K04503]
- ccnd1 (121950245): G1/S-specific cyclin-D1 [K04503]
- ccnd1 (121964485): G1/S-specific cyclin-D1 [K04503]
- ccnd2a (121949734): G1/S-specific cyclin-D2a [K10151]
- 121961335: G1/S-specific cyclin-D2-like [K10151]
- ccndx (121957267): cyclin Dx [K10151]
- ccnd3 (121956400): LOW QUALITY PROTEIN: G1/S-specific cyclin-D3 [K10152]
- birc2 (121952415): baculoviral IAP repeat-containing protein 2 [K16060]
- xiap (121947947): E3 ubiquitin-protein ligase XIAP [K04725; EC 2.3.2.27]
- badb (121962343): BCL2 associated agonist of cell death b [K02158]
- bcl2b (121951449): apoptosis regulator Bcl-2 [K02161]

Compounds on the reference map, across all species:
1-Phosphatidyl-D-myo-inositol 4,5-bisphosphate; Phosphatidylinositol-3,4,5-trisphosphate

The pathway described above: Focal adhesion - Plectropomus leopardus (leopard coralgrouper)
KEGG pathway plep04510
Class: Cellular Processes > Cellular community - eukaryotes

Cell-matrix adhesions play essential roles in important biological processes including cell motility, cell proliferation, cell differentiation, regulation of gene expression and cell survival. At the cell-extracellular matrix contact points, specialized structures are formed and termed focal adhesions, where bundles of actin filaments are anchored to transmembrane receptors of the integrin family through a multi-molecular complex of junctional plaque proteins. Some of the constituents of focal adhesions participate in the structural link between membrane receptors and the actin cytoskeleton, while others are signalling molecules, including different protein kinases and phosphatases, their substrates, and various adapter proteins. Integrin signaling is dependent upon the non-receptor tyrosine kinase activities of the FAK and src proteins as well as the adaptor protein functions of FAK, src and Shc to initiate downstream signaling events. These signalling events culminate in reorganization of the actin cytoskeleton; a prerequisite for changes in cell shape and motility, and gene expression. Similar morphological alterations and modulation of gene expression are initiated by the binding of growth factors to their respective receptors, emphasizing the considerable crosstalk between adhesion- and growth factor-mediated signalling.

Related pathways:
- MAPK signaling pathway; Cytokine-cytokine receptor interaction; Phosphatidylinositol signaling system; Cell cycle; Wnt signaling pathway; ECM-receptor interaction; Regulation of actin cytoskeleton
